L-arginine biosynthesis in Oxalobacter formigenes OXCC13

Class: Amino-acid biosynthesis. Proteins placed by automatic annotation (unreviewed entries).

Sub-pathway: N(2)-acetyl-L-ornithine from L-glutamate
Step 1 of 4: amino-acid N-acetyltransferase (EC 2.3.1.1). Genes: argA (OFBG_00095, C3X791)
  L-glutamate + acetyl-CoA = N-acetyl-L-glutamate + CoA + H(+) [RHEA:24292]
Step 1 of 4: amino-acid N-acetyltransferase (EC 2.3.1.1); glutamate N-acetyltransferase (EC 2.3.1.35). Genes: argJ (OFBG_01641, C3XBN7)
  L-glutamate + acetyl-CoA = N-acetyl-L-glutamate + CoA + H(+) [RHEA:24292]
  N(2)-acetyl-L-ornithine + L-glutamate = N-acetyl-L-glutamate + L-ornithine [RHEA:15349]
Step 2 of 4: acetylglutamate kinase (EC 2.7.2.8). Genes: argB (OFBG_01821, C3XC67)
  N-acetyl-L-glutamate + ATP = N-acetyl-L-glutamyl 5-phosphate + ADP [RHEA:14629]
Step 3 of 4: N-acetyl-gamma-glutamyl-phosphate reductase (EC 1.2.1.38). Genes: argC (OFBG_00039, C3XD02)
  N-acetyl-L-glutamate 5-semialdehyde + phosphate + NADP(+) = N-acetyl-L-glutamyl 5-phosphate + NADPH + H(+) [RHEA:21588]
Step 4 of 4: acetylornithine transaminase (EC 2.6.1.11). Genes: argD (OFBG_01721, C3XBW7)
  N(2)-acetyl-L-ornithine + 2-oxoglutarate = N-acetyl-L-glutamate 5-semialdehyde + L-glutamate [RHEA:18049]

Sub-pathway: carbamoyl phosphate from bicarbonate
Step 1 of 1: carbamoyl-phosphate synthase (glutamine-hydrolyzing) (EC 6.3.5.5). Genes: carA (OFBG_01168, C3XAB4)
  hydrogencarbonate + L-glutamine + 2 ATP + H2O = carbamoyl phosphate + L-glutamate + 2 ADP + phosphate + 2 H(+) [RHEA:18633]
  L-glutamine + H2O = L-glutamate + NH4(+) [RHEA:15889]
Step 1 of 1: carbamoyl-phosphate synthase (glutamine-hydrolyzing) (EC 6.3.5.5); carbamoyl-phosphate synthase (ammonia) (EC 6.3.4.16). Genes: carB (OFBG_01167, C3XAB3)
  hydrogencarbonate + L-glutamine + 2 ATP + H2O = carbamoyl phosphate + L-glutamate + 2 ADP + phosphate + 2 H(+) [RHEA:18633]
  hydrogencarbonate + NH4(+) + 2 ATP = carbamoyl phosphate + 2 ADP + phosphate + 2 H(+) [RHEA:18029]

Sub-pathway: L-arginine from L-ornithine and carbamoyl phosphate
Step 1 of 3: ornithine carbamoyltransferase (EC 2.1.3.3). Genes: argF (OFBG_01667, C3XBR3)
  carbamoyl phosphate + L-ornithine = L-citrulline + phosphate + H(+) [RHEA:19513]
Step 2 of 3: argininosuccinate synthase (EC 6.3.4.5). Genes: argG (OFBG_01668, C3XBR4)
  L-citrulline + L-aspartate + ATP = 2-(N(omega)-L-arginino)succinate + AMP + diphosphate + H(+) [RHEA:10932]
Step 3 of 3: argininosuccinate lyase (EC 4.3.2.1). Genes: argH (OFBG_02037, C3XCT3)
  2-(N(omega)-L-arginino)succinate = fumarate + L-arginine [RHEA:24020]
